Organism: Arabidopsis thaliana
Source: MapMan bin assignment (PLAZA 5.0)

Chalcone synthase activity (2):
- AT1G23390 (Kelch repeat-containing F-box family protein)
- TT4 (Chalcone and stilbene synthase family protein)

MapMan bin: Secondary metabolism > phenolics > flavonoid biosynthesis > chalcones
Identifier: 9.2.2.2
Parent bin: Secondary metabolism > phenolics > flavonoid biosynthesis
Child terms with annotated genes: Secondary metabolism > phenolics > flavonoid biosynthesis > chalcones > chalcone synthase activity (2)
